Glycerolipid metabolism - Paracoccus liaowanqingii
KEGG pathway plia00561
Organism: Paracoccus liaowanqingii (Prokaryotes > Bacteria > Alphaproteobacteria > Paracoccus)
Genes are placed on KEGG's reference pathway by orthology. The organism may not use every step.
Only part of this genome's gene assignments is listed here.
Class: Metabolism > Lipid metabolism

Reactions
1-Acyl-sn-glycerol 3-phosphate => Phosphatidate. Phosphatidate + CoA <=> 1-Acyl-sn-glycerol 3-phosphate + Acyl-CoA (R02241, EC 2.3.1.51). Catalysed by 1-acyl-sn-glycerol-3-phosphate acyltransferase: E4191_02100.
UDP-glucose => UDP-6-sulfoquinovose. UDP-glucose + Sulfite <=> UDP-6-sulfoquinovose + H2O (R05775, EC 3.13.1.1). Catalysed by UDP-sulfoquinovose synthase: E4191_04815.
Glycerol => sn-Glycerol 3-phosphate. ATP + Glycerol <=> ADP + sn-Glycerol 3-phosphate (R00847, EC 2.7.1.30). Catalysed by glycerol kinase: glpK (E4191_09930).
Acyl phosphate + sn-Glycerol 3-phosphate => 1-Acyl-sn-glycerol 3-phosphate. Acyl phosphate + sn-Glycerol 3-phosphate <=> 1-Acyl-sn-glycerol 3-phosphate + Orthophosphate (R12241, EC 2.3.1.275). Catalysed by acyl phosphate:glycerol-3-phosphate acyltransferase: plsY (E4191_13950).
Glycerone => Glycerone phosphate. Phosphoenolpyruvate + Glycerone <=> Pyruvate + Glycerone phosphate (R01012, EC 2.7.1.121). Catalysed by phosphoenolpyruvate---glycerone phosphotransferase subunit DhaK: E4191_10530, dhaL (E4191_10540); phosphoenolpyruvate---glycerone phosphotransferase subunit DhaL: dhaL (E4191_10535).
D-Glyceraldehyde <=> D-Glycerate. D-Glyceraldehyde + NAD+ + H2O <=> D-Glycerate + NADH + H+ (R01752, EC 1.2.1.3). Catalysed by aldehyde dehydrogenase (NAD+): E4191_01375, E4191_03015, E4191_20270.
D-Glycerate => 2-Phospho-D-glycerate. D-Glycerate + ATP <=> 2-Phospho-D-glycerate + ADP (R08572, EC 2.7.1.165). Catalysed by glycerate 2-kinase: E4191_09850.
Acyl-[acyl-carrier protein] => Acyl phosphate. Acyl-[acyl-carrier protein] + Orthophosphate <=> Acyl phosphate + Acyl-carrier protein (R12240, EC 2.3.1.274). Catalysed by phosphate acyltransferase: plsX (E4191_13385).
